Methylglyoxal Metabolism in Streptomyces indicus CGMCC 4 5727
Subsystem of EMBL GEMs Streptomyces indicus CGMCC 4 5727, a genome-scale metabolic model of Streptomyces indicus CGMCC 4 5727. It holds 6 reactions and 10 genes.
The model file names no subsystems; reactions are grouped by the subsystem or pathway that their identifiers have in BiGG, VMH, KEGG or MetaCyc, so a group may be only a fragment of its pathway.

1. Methylglyoxal synthase, EC 4.2.3.3
   Dihydroxyacetone phosphate -> Methylglyoxal + Phosphate  (cytosol)
   Genes: WP_093608658.1 (can also be spontaneous)

2. Aldose reductase (methylglyoxal), EC 1.1.1.-
   H+ + Methylglyoxal + NADPH -> Acetol + NADP+  (cytosol)
   Genes: WP_093607142.1 or WP_093607238.1 or WP_093611652.1 or WP_093618031.1

3. D-Lactaldehyde:NAD+ 1-oxidoreductase, EC 1.1.1.79
   H+ + Methylglyoxal + NADH -> D-Lactaldehyde + NAD+  (cytosol)
   Genes: WP_093615697.1

4. Lacaldehyde reductase (R-propane-1,2-diol forming), EC 1.1.1.77
   H+ + D-Lactaldehyde + NADH <-> (R)-Propane-1,2-diol + NAD+  (cytosol)

5. Lactoylglutathione lyase, EC 4.4.1.5
   Reduced glutathione + Methylglyoxal -> (R)-S-Lactoylglutathione  (cytosol)
   Genes: WP_093610632.1 or WP_093612794.1

6. Hydroxyacylglutathione hydrolase, EC 3.1.2.6
   H2O + (R)-S-Lactoylglutathione -> Reduced glutathione + H+ + D-Lactate  (cytosol)
   Genes: WP_093608512.1 or WP_093612236.1

Genes: WP_093607142.1, WP_093607238.1, WP_093611652.1, WP_093618031.1, WP_093608512.1, WP_093612236.1, WP_093615697.1, WP_093610632.1, WP_093612794.1, WP_093608658.1